Organism: Trabulsiella odontotermitis. Proteins placed by automatic annotation (unreviewed entries).

Sub-pathway: 7,8-dihydroneopterin triphosphate from GTP
Step 1 of 1: GTP cyclohydrolase I (EC 3.5.4.16). Genes: folE (GM31_21305, A0A0L0GGY0)
  GTP + H2O = 7,8-dihydroneopterin 3'-triphosphate + formate + H(+) [RHEA:17473]

Pathway: 7,8-dihydroneopterin triphosphate biosynthesis (cofactor biosynthesis) in Trabulsiella odontotermitis.
